Alanine, aspartate and glutamate metabolism in unclassified Lachnospiraceae (metagenomic species pangenome msp_0238)
Subsystem of Gut microbiome atlas model msp_0238, a genome-scale metabolic model of unclassified Lachnospiraceae (metagenomic species pangenome msp_0238). It holds 18 reactions.
The model file names no subsystems; reactions are grouped by the subsystem or pathway that their identifiers have in BiGG, VMH, KEGG or MetaCyc, so a group may be only a fragment of its pathway.

1. 2-Oxoglutaramate amidohydrolase (rxn00200), EC 3.5.1.3
   H2O + 2-Oxoglutaramate => NH3 + 2-Oxoglutarate  (cytosol)

2. L-Glutamate:NADP+ oxidoreductase (transaminating) (rxn00085), EC 1.4.1.13
   NADPH + 2-Oxoglutarate + L-Glutamine + H+ => NADP + 2 L-Glutamate  (cytosol)

3. L-Glutamate:ammonia ligase (ADP-forming) (rxn00187), EC 6.3.1.2
   ATP + NH3 + L-Glutamate => ADP + Phosphate + L-Glutamine + H+  (cytosol)

4. L-Glutamine amidohydrolase (rxn00189), EC 3.5.1.2, 3.5.1.38, 6.3.5.5
   H2O + L-Glutamine => NH3 + L-Glutamate  (cytosol)

5. L-Alanine:2-oxoglutarate aminotransferase (rxn00191), EC 2.6.1.2
   2-Oxoglutarate + L-Alanine <=> Pyruvate + L-Glutamate  (cytosol)

6. L-Aspartate:2-oxoglutarate aminotransferase (rxn00260), EC 2.6.1.1
   2-Oxoglutarate + L-Aspartate <=> L-Glutamate + Oxaloacetate  (cytosol)

7. L-1-Pyrroline-5-carboxylate:NAD+ oxidoreductase (rxn00503), EC 1.5.1.12
   NADH + L-Glutamate + H+ => 2 H2O + NAD + 1-Pyrroline-5-carboxylate  (cytosol)

8. L-1-Pyrroline-5-carboxylate:NAD+ oxidoreductase (rxn00504), EC 1.5.1.12
   NADPH + L-Glutamate + H+ => 2 H2O + NADP + 1-Pyrroline-5-carboxylate  (cytosol)

9. 4-Aminobutanoate:2-oxoglutarate aminotransferase (rxn01204), EC 2.6.1.19
   2-Oxoglutarate + GABA <=> L-Glutamate + 4-Oxobutanoate  (cytosol)

10. L-aspartate:L-glutamine amido-ligase (AMP-forming) (rxn00416), EC 6.3.5.4
   H2O + ATP + L-Aspartate + L-Glutamine => PPi + AMP + L-Glutamate + L-Asparagine  (cytosol)

11. L-Glutamine:D-fructose-6-phosphate aminotransferase (hexose (rxn00555), EC 2.6.1.16
   L-Glutamine + D-fructose-6-phosphate => L-Glutamate + D-Glucosamine phosphate  (cytosol)

12. L-Glutamate:NADP+ oxidoreductase (deaminating) (rxn00184), EC 1.4.1.3, 1.4.1.4
   NADPH + NH3 + 2-Oxoglutarate + H+ => H2O + NADP + L-Glutamate  (cytosol)

13. 2-Oxosuccinamate amidohydrolase (rxn00254), EC 3.5.1.3
   H2O + 2-Oxosuccinamate => NH3 + Oxaloacetate  (cytosol)

14. L-Aspartic acid:oxygen oxidoreductase (deaminating) (rxn00262), EC 1.4.3.2, 1.4.3.16
   H2O + O2 + L-Aspartate => NH3 + H2O2 + Oxaloacetate  (cytosol)

15. L-Aspartate:ammonia ligase (AMP-forming) (rxn00340), EC 6.3.1.1
   ATP + NH3 + L-Aspartate => PPi + AMP + L-Asparagine  (cytosol)

16. L-Aspartate racemase (rxn00348), EC 5.1.1.13
   L-Aspartate <=> D-Aspartate  (cytosol)

17. L-Citrulline:L-aspartate ligase (AMP-forming) (rxn01434), EC 6.3.4.5
   ATP + L-Aspartate + Citrulline <=> PPi + AMP + L-Argininosuccinate  (cytosol)

18. N-(L-Argininosuccinate) arginie-lyase (rxn00802), EC 4.3.2.1
   L-Argininosuccinate => L-Arginine + Fumarate  (cytosol)